Nicotinate and nicotinamide metabolism - Cellulophaga omnivescoria
KEGG pathway comn00760
Organism: Cellulophaga omnivescoria (Prokaryotes > Bacteria > Bacteroidota > Cellulophaga)
Projected from a reference pathway through KEGG orthologs, so not all of it need apply to this organism.
Only part of this genome's gene assignments is listed here.
Class: Metabolism > Metabolism of cofactors and vitamins

## NAD biosynthesis, aspartate => quinolinate => NAD (module M00115, partly present)
Step 1: L-Aspartate => Iminoaspartate. Reaction R00481 or R07410 or R07407.
Step 2: Iminoaspartate => Quinolinate. Reaction R04292.
Step 3: Quinolinate => Nicotinate D-ribonucleotide. Nicotinate D-ribonucleotide + Diphosphate + CO2 <=> Quinolinate + 5-Phospho-alpha-D-ribose 1-diphosphate (R03348, EC 2.4.2.19). Catalysed by nicotinate-nucleotide pyrophosphorylase (carboxylating): nadC (PBN93_11995).
Step 4: Nicotinate D-ribonucleotide <=> Deamino-NAD+. ATP + Nicotinate D-ribonucleotide <=> Diphosphate + Deamino-NAD+ (R03005, EC 2.7.7.18). Catalysed by nicotinate-nucleotide adenylyltransferase: nadD (PBN93_08165).
Step 5: Deamino-NAD+ => NAD+. ATP + Deamino-NAD+ + Ammonia <=> AMP + Diphosphate + NAD+ (R00189, EC 6.3.1.5). Catalysed by NAD+ synthase: nadE (PBN93_09960).

## Further reactions
* Succinate semialdehyde => Succinate. Succinate semialdehyde + NAD+ + H2O <=> Succinate + NADH + H+ (R00713, EC 1.2.1.16). Catalysed by succinate-semialdehyde dehydrogenase / glutarate-semialdehyde dehydrogenase: PBN93_07730, PBN93_08940, PBN93_12420.
* Succinate semialdehyde => Succinate. Succinate semialdehyde + NADP+ + H2O <=> Succinate + NADPH + H+ (R00714, EC 1.2.1.16, 1.2.1.79). Catalysed by succinate-semialdehyde dehydrogenase / glutarate-semialdehyde dehydrogenase: PBN93_07730, PBN93_08940, PBN93_12420.
* Nicotinate D-ribonucleotide => Nicotinate D-ribonucleoside. Nicotinate D-ribonucleotide + H2O <=> Nicotinate D-ribonucleoside + Orthophosphate (R03346, EC 3.1.3.5). Catalysed by 5'/3'-nucleotidase: surE (PBN93_03900).
* Nicotinate D-ribonucleoside <=> Nicotinate. Nicotinate D-ribonucleoside + Orthophosphate <=> Nicotinate + alpha-D-Ribose 1-phosphate + H+ (R02295, EC 2.4.2.1). Catalysed by purine-nucleoside phosphorylase: PBN93_04015.
* Nicotinamide D-ribonucleotide <=> NAD+. ATP + Nicotinamide D-ribonucleotide <=> Diphosphate + NAD+ (R00137, EC 2.7.7.18). Catalysed by nicotinate-nucleotide adenylyltransferase: nadD.
* Nicotinamide D-ribonucleotide <=> Nicotinamide. Nicotinamide D-ribonucleotide + Diphosphate <=> Nicotinamide + 5-Phospho-alpha-D-ribose 1-diphosphate (R01271, EC 2.4.2.12). Catalysed by nicotinamide phosphoribosyltransferase: PBN93_08385.
* Nicotinamide D-ribonucleotide => Nicotinamide-beta-riboside. Nicotinamide D-ribonucleotide + H2O <=> Nicotinamide-beta-riboside + Orthophosphate (R02323, EC 3.1.3.5). Catalysed by 5'/3'-nucleotidase: surE.
* Nicotinamide-beta-riboside <=> Nicotinamide. Nicotinamide-beta-riboside + Orthophosphate <=> Nicotinamide + alpha-D-Ribose 1-phosphate (R02294, EC 2.4.2.1). Catalysed by purine-nucleoside phosphorylase: PBN93_04015.
